IMP biosynthesis via de novo pathway in Massariosphaeria phaeospora

Class: Purine metabolism. Proteins placed by automatic annotation (unreviewed entries).

Sub-pathway: N(2)-formyl-N(1)-(5-phospho-D-ribosyl)glycinamide from N(1)-(5-phospho-D-ribosyl)glycinamide (10-formyl THF route)
Step 1 of 1: phosphoribosylglycinamide formyltransferase 1 (EC 2.1.2.2). Genes: BDV95DRAFT_485665 (A0A7C8MR47)
  N(1)-(5-phospho-beta-D-ribosyl)glycinamide + (6R)-10-formyltetrahydrofolate = N(2)-formyl-N(1)-(5-phospho-beta-D-ribosyl)glycinamide + (6S)-5,6,7,8-tetrahydrofolate + H(+) [RHEA:15053]

Sub-pathway: 5-amino-1-(5-phospho-D-ribosyl)imidazole from N(2)-formyl-N(1)-(5-phospho-D-ribosyl)glycinamide
Step 1 of 2: phosphoribosylformylglycinamidine synthase (EC 6.3.5.3). Genes: BDV95DRAFT_585860 (A0A7C8M2K6)
  N(2)-formyl-N(1)-(5-phospho-beta-D-ribosyl)glycinamide + L-glutamine + ATP + H2O = 2-formamido-N(1)-(5-O-phospho-beta-D-ribosyl)acetamidine + L-glutamate + ADP + phosphate + H(+) [RHEA:17129]
Step 2 of 2: phosphoribosylformylglycinamidine cyclo-ligase (EC 6.3.3.1). Genes: BDV95DRAFT_622856 (A0A7C8I7N8)
  2-formamido-N(1)-(5-O-phospho-beta-D-ribosyl)acetamidine + ATP = 5-amino-1-(5-phospho-beta-D-ribosyl)imidazole + ADP + phosphate + H(+) [RHEA:23032]

Sub-pathway: 5-amino-1-(5-phospho-D-ribosyl)imidazole-4-carboxylate from 5-amino-1-(5-phospho-D-ribosyl)imidazole (carboxylase route)
Step 1 of 1: phosphoribosylaminoimidazole carboxylase (EC 4.1.1.21). Genes: BDV95DRAFT_556302 (A0A7C8IEW1)
  5-amino-1-(5-phospho-D-ribosyl)imidazole-4-carboxylate + H(+) = 5-amino-1-(5-phospho-beta-D-ribosyl)imidazole + CO2 [RHEA:10792]

Not placed at a step:
Member: homoserine kinase (EC 2.7.1.39). Genes: BDV95DRAFT_626220 (A0A7C8MFQ5)
  L-homoserine + ATP = O-phospho-L-homoserine + ADP + H(+) [RHEA:13985]
Other members. Genes: BDV95DRAFT_582779 (A0A7C8I8R0), BDV95DRAFT_362468 (A0A7C8IBH1), BDV95DRAFT_13590 (A0A7C8ML23)
